Tetrahydrofolate interconversion in Mesobacillus boroniphilus JCM 21738

Class: One-carbon metabolism. Proteins placed by automatic annotation (unreviewed entries).

Member: glycine hydroxymethyltransferase (EC 2.1.2.1). Genes: glyA (JCM21738_3679, W4RR16)
  (6R)-5,10-methylene-5,6,7,8-tetrahydrofolate + glycine + H2O = (6S)-5,6,7,8-tetrahydrofolate + L-serine [RHEA:15481]
Member: methylenetetrahydrofolate reductase (NADH) (EC 1.5.1.54); methylenetetrahydrofolate reductase [NAD(P)H] (EC 1.5.1.20). Genes: JCM21738_1135 (W4RJ41)
  (6S)-5-methyl-5,6,7,8-tetrahydrofolate + NAD(+) = (6R)-5,10-methylene-5,6,7,8-tetrahydrofolate + NADH + H(+) [RHEA:19821]
Member: formate--tetrahydrofolate ligase (EC 6.3.4.3). Genes: JCM21738_3194 (W4RQZ7)
  (6S)-5,6,7,8-tetrahydrofolate + formate + ATP = (6R)-10-formyltetrahydrofolate + ADP + phosphate [RHEA:20221]
Member: methylenetetrahydrofolate dehydrogenase (NADP(+)) (EC 1.5.1.5); methenyltetrahydrofolate cyclohydrolase (EC 3.5.4.9). Genes: folD (JCM21738_2027, W4RLP0)
  (6R)-5,10-methylene-5,6,7,8-tetrahydrofolate + NADP(+) = (6R)-5,10-methenyltetrahydrofolate + NADPH [RHEA:22812]
  (6R)-5,10-methenyltetrahydrofolate + H2O = (6R)-10-formyltetrahydrofolate + H(+) [RHEA:23700]
Other members. Genes: JCM21738_3195 (W4RRQ7)
